Pathway: Chlorocyclohexane and chlorobenzene degradation - Sphingobium chlorophenolicum
KEGG pathway sch00361
Organism: Sphingobium chlorophenolicum (Prokaryotes > Bacteria > Alphaproteobacteria > Sphingobium)
The steps and any description are KEGG's general ones. This genome's genes are matched to them by orthology.
Class: Metabolism > Xenobiotics biodegradation and metabolism

Reactions:
- Pentachlorophenol <=> Chloranil. Pentachlorophenol + Oxygen + NADPH + H+ <=> Chloranil + Cl- + NADP+ + H2O (R03982, EC 1.14.13.50). Catalysed by pentachlorophenol monooxygenase: Sphch_3461.
- Chloranil => Tetrachlorohydroquinone. Tetrachlorohydroquinone + NAD+ <=> Chloranil + NADH + H+ (R11585, EC 1.1.1.404). Catalysed by tetrachlorobenzoquinone reductase: Sphch_3460.
- Tetrachlorohydroquinone => 2,3,6-Trichlorohydroquinone. Tetrachlorohydroquinone + 2 Glutathione <=> 2,3,6-Trichlorohydroquinone + Glutathione disulfide + Hydrochloric acid (R05402, EC 1.21.4.5). Catalysed by tetrachlorohydroquinone reductive dehalogenase: Sphch_4028.
- 2,3,6-Trichlorohydroquinone => 2,6-Dichlorohydroquinone. 2,3,6-Trichlorohydroquinone + 2 Glutathione <=> 2,6-Dichlorohydroquinone + Glutathione disulfide + Hydrochloric acid (R05403, EC 1.21.4.5). Catalysed by tetrachlorohydroquinone reductive dehalogenase: Sphch_4028.
- 2,6-Dichlorohydroquinone => 2-Chloromaleylacetate. 2,6-Dichlorohydroquinone + Oxygen + H2O <=> 2-Chloromaleylacetate + Hydrochloric acid (R05408, EC 1.13.11.-). Catalysed by 2,6-dichloro-p-hydroquinone 1,2-dioxygenase: Sphch_4024.
- 2-Chloromaleylacetate => 2-Maleylacetate. 2-Chloromaleylacetate + NADH <=> 2-Maleylacetate + NAD+ + Cl- (R05355, EC 1.3.1.32). Catalysed by maleylacetate reductase: Sphch_2528, Sphch_3044, Sphch_4020.
- Benzene-1,2,4-triol => 2-Maleylacetate. Benzene-1,2,4-triol + Oxygen <=> 2-Maleylacetate (R03891, EC 1.13.11.37). Catalysed by hydroxyquinol 1,2-dioxygenase: Sphch_2527, Sphch_4045.
- 2,5-Dichloro-carboxymethylenebut-2-en-4-olide => 2,5-Dichloro-4-oxohex-2-enedioate. 2,5-Dichloro-carboxymethylenebut-2-en-4-olide + H2O <=> 2,5-Dichloro-4-oxohex-2-enedioate (R06835, EC 3.1.1.45). Catalysed by carboxymethylenebutenolidase: Sphch_1776, Sphch_2252.
- 2,5-Dichloro-4-oxohex-2-enedioate => 2-Chloro-3-oxoadipate. 2,5-Dichloro-4-oxohex-2-enedioate + 2 NADH + 2 H+ <=> 2-Chloro-3-oxoadipate + Hydrochloric acid + 2 NAD+ (R06848, EC 1.3.1.32). Catalysed by maleylacetate reductase: Sphch_2528, Sphch_3044, Sphch_4020.
- cis-2-Chloro-4-carboxymethylenebut-2-en-1,4-olide => 2-Chloromaleylacetate. cis-2-Chloro-4-carboxymethylenebut-2-en-1,4-olide + H2O <=> 2-Chloromaleylacetate (R05511, EC 3.1.1.45). Catalysed by carboxymethylenebutenolidase: Sphch_1776, Sphch_2252.
- trans-4-Carboxymethylenebut-2-en-4-olide => 2-Maleylacetate. trans-4-Carboxymethylenebut-2-en-4-olide + H2O <=> 2-Maleylacetate (R06838, EC 3.1.1.45). Catalysed by carboxymethylenebutenolidase: Sphch_1776, Sphch_2252.
- 2,4-Dichlorophenoxyacetate => 2,4-Dichlorophenol. 2,4-Dichlorophenoxyacetate + 2-Oxoglutarate + Oxygen <=> 2,4-Dichlorophenol + Glyoxylate + Succinate + CO2 (R05419, EC 1.14.11.-). Catalysed by 2,4-dichlorophenoxyacetate dioxygenase: Sphch_4066.
- 4-Chlorophenoxyacetate => 4-Chlorophenol. 4-Chlorophenoxyacetate + 2-Oxoglutarate + Oxygen <=> 4-Chlorophenol + Glyoxylate + Succinate + CO2 (R05493, EC 1.14.11.-). Catalysed by 2,4-dichlorophenoxyacetate dioxygenase: Sphch_4066.
- cis-4-Carboxymethylenebut-2-en-4-olide => 2-Maleylacetate. cis-4-Carboxymethylenebut-2-en-4-olide + H2O <=> 2-Maleylacetate (R03893, EC 3.1.1.45). Catalysed by carboxymethylenebutenolidase: Sphch_1776, Sphch_2252.
- Protoanemonin => cis-Acetylacrylate. Protoanemonin + H2O <=> cis-Acetylacrylate (R05510, EC 3.1.1.45). Catalysed by carboxymethylenebutenolidase: Sphch_1776, Sphch_2252.
- 2,3,5-Trichlorodienelactone => 2,3,5-Trichloromaleylacetate. 2,3,5-Trichlorodienelactone + H2O <=> 2,3,5-Trichloromaleylacetate (R09136, EC 3.1.1.45). Catalysed by carboxymethylenebutenolidase: Sphch_1776, Sphch_2252.
- 2,3,5-Trichloromaleylacetate => 2,4-Dichloro-3-oxoadipate. 2,3,5-Trichloromaleylacetate + 2 NADH + 2 H+ <=> 2,4-Dichloro-3-oxoadipate + 2 NAD+ + Hydrochloric acid (R09137, EC 1.3.1.32). Catalysed by maleylacetate reductase: Sphch_2528, Sphch_3044, Sphch_4020.
- 2,3,5-Trichloromaleylacetate => 2,4-Dichloro-3-oxoadipate. 2,3,5-Trichloromaleylacetate + 2 NADPH + 2 H+ <=> 2,4-Dichloro-3-oxoadipate + 2 NADP+ + Hydrochloric acid (R09138, EC 1.3.1.32). Catalysed by maleylacetate reductase: Sphch_2528, Sphch_3044, Sphch_4020.
